One subsystem of mmsyn_V5_bmb_sw_exnh3_12 (SystemsBioinformatics/ecmtool), a genome-scale metabolic model of synthetic bacterium JCVI-Syn3A: 6 reactions and 4 genes.
The model file names no subsystems; reactions are grouped by the subsystem or pathway that their identifiers have in BiGG, VMH, KEGG or MetaCyc, so a group may be only a fragment of its pathway.

reaction | equation | compartment | EC | gene rule | PMID
Phosphopentomutase | D-ribose 1-phosphate => D-ribose 5-phosphate | cytosol | 5.4.2, 5.4.2.2, 5.4.2.7 | MMSYN1_0733 | -
Phosphopentomutase 2 (deoxyribose) | 2-Deoxy-D-ribose 1-phosphate => 2-Deoxy-D-ribose 5-phosphate | cytosol | 5.4.2.7 | MMSYN1_0733 | -
Deoxyribose-phosphate aldolase | 2-Deoxy-D-ribose 5-phosphate => Acetaldehyde + Glyceraldehyde 3-phosphate | cytosol | 4.1.2.4 | MMSYN1_0732 | -
Glycerol kinase | ATP + Glycerol => ADP + Glycerol 3-phosphate + H+ | cytosol | 2.7.1.30 | MMSYN1_0218 | -
Phosphoglucomutase | D-Glucose 6-phosphate => D-Glucose 1-phosphate | cytosol | 5.4.2.2, 5.4.2.5, 5.4.2.8 | MMSYN1_0733 | -
UDPglucose 4-epimerase | UDP-glucose => UDP-galactose | cytosol | 5.1.3.2 | MMSYN1_0813 | -

Genes: MMSYN1_0733, MMSYN1_0732, MMSYN1_0218, MMSYN1_0813

Subsystem: Alternate Carbon Metabolism